A KEGG organism pathway
Organism: Moellerella wisconsensis (Prokaryotes > Bacteria > Enterobacteria > Moellerella)
The steps and any description are KEGG's general ones. This genome's genes are matched to them by orthology.

Interactions and regulation (reference wiring, genes placed by orthology)
  Key: -> activation, -| inhibition, => induced expression, =| repressed expression, --- binding, -+- dissociation, ..> indirect effect, -/- lost interaction, ... state change.
  the complex of fliN + fliM + fliG ..> the complex of motA + motB
  D-Ribose -> rbsB
  Dipeptide -> MNY66_00990 [dppA]

Genes
  MNY66_17580: PAS domain-containing methyl-accepting chemotaxis protein [K03776]
  rbsB (MNY66_00200): ribose ABC transporter substrate-binding protein RbsB [K10439]
  MNY66_00990: ABC transporter substrate-binding protein [K12368]
  fliG (MNY66_06205): flagellar motor switch protein FliG [K02410]
  fliM (MNY66_06175): flagellar motor switch protein FliM [K02416]
  fliN (MNY66_06170): flagellar motor switch protein FliN [K02417]
  motA (MNY66_05795): flagellar motor stator protein MotA [K02556]
  motB (MNY66_05800): flagellar motor protein MotB [K02557]

Name of this pathway: Bacterial chemotaxis - Moellerella wisconsensis
KEGG pathway mwi02030
Class: Cellular Processes > Cell motility
